Urate degradation in Amazona aestiva

Class: Purine metabolism. Proteins placed by automatic annotation (unreviewed entries).

Sub-pathway: (S)-allantoin from urate
Step 1 of 3: factor independent urate hydroxylase (EC 1.7.3.3). Genes: AAES_158166 (A0A0Q3T117)
  urate + O2 + H2O = 5-hydroxyisourate + H2O2 [RHEA:21368]
